# Lipid metabolism > galactolipid and sulfolipid biosynthesis > phosphatidate phosphatase

Organism: Medicago truncatula
Source: MapMan bin assignment (PLAZA 5.0)

Genes assigned to this bin (4):
- Medtr1g019740
- Medtr7g100370
- Medtr3g101590
- Medtr1g067380

Identifier: 5.3.1
Parent bin: Lipid metabolism > galactolipid and sulfolipid biosynthesis
